A KEGG organism pathway
Organism: Petrimonas mucosa (Prokaryotes > Bacteria > Bacteroidota > Petrimonas)
Derived from the reference map by orthology, which does not show that the pathway is active here.

[Reaction sequence 1]
Step 1: UDP-glucose => UDP-glucuronate. UDP-glucose + H2O + 2 NAD+ <=> UDP-glucuronate + 2 NADH + 2 H+ (R00286, EC 1.1.1.22). Catalysed by UDPglucose 6-dehydrogenase: udg (ING2E5A_2661).
Step 2: UDP-glucuronate <=> UDP-D-galacturonate (R01385, EC 5.1.3.6). Catalysed by UDP-glucuronate 4-epimerase: ING2E5A_1832.

[Further reactions]
* L-Gulonate <=> L-Gulono-1,4-lactone. L-Gulono-1,4-lactone + H2O <=> L-Gulonate (R02933, EC 3.1.1.17). Catalysed by gluconolactonase: gnl (ING2E5A_0045).
* L-Ribulose 5-phosphate <=> D-Xylulose 5-phosphate (R05850, EC 5.1.3.4). Catalysed by L-ribulose-5-phosphate 4-epimerase: araD (ING2E5A_0784).

This pathway is Ascorbate and aldarate metabolism - Petrimonas mucosa.
KEGG pathway pmuc00053
Class: Metabolism > Carbohydrate metabolism

[Modules complete in this genome]
* UDP-GlcA/GalA biosynthesis, UDP-Glc => UDP-GlcA => UDP-GalA (M00999)
